# Alcoholism - Macaca fascicularis (crab-eating macaque)
KEGG pathway mcf05034
Organism: Macaca fascicularis (crab-eating macaque) (Eukaryotes > Animals > Mammals > Primates)
The steps and any description are KEGG's general ones. This genome's genes are matched to them by orthology.
Class: Human Diseases > Substance dependence

Alcoholism, also called dependence on alcohol (ethanol), is a chronic relapsing disorder that is progressive and has serious detrimental health outcomes. As one of the primary mediators of the rewarding effects of alcohol, dopaminergic ventral tegmental area (VTA) projections to the nucleus accumbens (NAc) have been identified. Acute exposure to alcohol stimulates dopamine release into the NAc, which activates D1 receptors, stimulating PKA signaling and subsequent CREB-mediated gene expression, whereas chronic alcohol exposure leads to an adaptive downregulation of this pathway, in particular of CREB function. The decreased CREB function in the NAc may promote the intake of drugs of abuse to achieve an increase in reward and thus may be involved in the regulation of positive affective states of addiction. PKA signaling also affects NMDA receptor activity and may play an important role in neuroadaptation in response to chronic alcohol exposure.

## Interactions and regulation (reference wiring, genes placed by orthology)
  Key: -> activation, -| inhibition, => induced expression, =| repressed expression, --- binding, -+- dissociation, ..> indirect effect, -/- lost interaction, ... state change.
  Ethanol -| GRIN1 group (GRIN1, GRIN2A, GRIN2B, GRIN2C, GRIN2D, GRIN3A, GRIN3B)
  HDAC1 group (HDAC1, HDAC2, HDAC3, HDAC4, HDAC5, HDAC6, HDAC7, HDAC8, HDAC9, HDAC10, HDAC11, 102121501 [HDAC1_2], 102125090 [HDAC1_2], 102132397 [HDAC1_2]) --- the complex of H2AZ2 group (H2AZ2, MACROH2A1, H2AC6, H2AB1, H2AC1, H2AZ1, H2AX, H2AJ, MACROH2A2, H2AC12, H2AC25, H2AC20, H2AC21, 102117971 [H2A], 102118091 [H2A], 102118097 [H2A], 102118844 [H2A], 102119981 [H2A], 102120368 [H2A], 102137997 [H2A], 102146491 [H2A], 107126377 [H2A], 107128022 [H2A], 107129593 [H2A], 123569745 [H2A], 123571317 [H2A]) + H2BC12 group (H2BC12, H2BC17, H2BC1, H2BC26, H2BC21, H2BK1, H2BC4, 102116507 [H2B], 102116553 [H2B], 102117144 [H2B], 102118330 [H2B], 102118459 [H2B], 102119730 [H2B], 102119761 [H2B], 102121891 [H2B], 102122295 [H2B], 102123651 [H2B], 102128167 [H2B], 102133669 [H2B], 102134053 [H2B], 102134464 [H2B], 102135947 [H2B], 102136612 [H2B], 102137233 [H2B], 102137744 [H2B], 102138382 [H2B], 102140067 [H2B], 102140817 [H2B], 107129594 [H2B], 123570936 [H2B])
  HAT1 --- the complex of 102119092 [H4]/102121500 [H4]/135970687 [H4] + H3-3B group (H3-3B, H3C2, H3-4, H3-3A, H3C1, 102117020 [H3], 102117187 [H3], 102117721 [H3], 102118672 [H3], 102120741 [H3], 102123638 [H3], 102130133 [H3], 102130517 [H3], 102133117 [H3], 102134336 [H3], 102135944 [H3], 102144553 [H3], 102146894 [H3], 102147067 [H3], 107129269 [H3], 107129591 [H3], 123567279 [H3], 123570959 [H3], 123571637 [H3], 135970684 [H3], 141407250 [H3], 141410150 [H3])
  Dopamine -> DRD2; DRD1
  DRD2 -> GNAI2 group (GNAI2, GNAI3, GNAI1, GNAO1, GNB1, GNB2, GNB3, GNB4, GNB5, GNG2, GNG3, GNG4, GNG5, GNG7, GNG8, GNG10, GNG11, GNG12, GNG13, GNGT1, GNGT2, 102141053 [GNG5], 123568653 [GNG5], 123572350 [GNG5], 102125944 [GNG10])
  GNAI2 group -> ADCY5
  ADCY5 -> 3',5'-Cyclic AMP
  3',5'-Cyclic AMP -> PRKACB/PRKACG/PRKACA
  PRKACB/PRKACG/PRKACA -> CREB1 group (CREB1, ATF2, ATF4, CREB3L4, CREB3L3, CREB3, CREB3L1, CREB3L2, CREB5, ATF6B) (phosphorylation)
  CREB1 group => CRH; NPY; BDNF
  BDNF -> NTRK2
  DRD1 -> GNAS/107126444 [GNAS]
  GNAS/107126444 [GNAS] -> ADCY5
  Ethanol -| SLC29A1/SLC29A3/SLC29A2
  Adenosine -> ADORA2A/ADORA2B
  ADORA2A/ADORA2B -> GNAS/107126444 [GNAS]
  SOS1/SOS2 -> HRAS/KRAS/NRAS
  HRAS/KRAS/NRAS -> ARAF/BRAF/RAF1
  ARAF/BRAF/RAF1 -> MAP2K1 (phosphorylation)
  MAP2K1 -> MAPK3/MAPK1 (phosphorylation)
  MAPK3/MAPK1 => PDYN (indirect effect)
  CALM2 group (CALM2, CALM3, CALML3, CALML6, CALML4, CALM1, CALML5, 102144138 [CALM], 135970143 [CALM]) -> CAMKK1/CAMKK2; HRAS/KRAS/NRAS
  MAPK3/MAPK1 -> CREB1 group (indirect effect)
  CREB1 group => FOSB
  CAMKK1/CAMKK2 -> CAMK4
  CAMK4 -> CREB1 group (phosphorylation)
  PKIA -| PRKACB/PRKACG/PRKACA
  PRKACB/PRKACG/PRKACA -> PPP1R1B; GRIN1 group (phosphorylation)
  PPP1R1B -| PPP1CC/PPP1CB/PPP1CA
  PPP1CC/PPP1CB/PPP1CA -| GRIN1 group (dephosphorylation)

## Genes
  MAOB (101925100): amine oxidase [flavin-containing] B isoform X1 [K00274; EC 1.4.3.4]
  MAOA (102146667): amine oxidase [flavin-containing] A isoform X1 [K00274; EC 1.4.3.4]
  TH (102134074): tyrosine 3-monooxygenase isoform X1 [K00501; EC 1.14.16.2]
  CAMKK1 (102145972): calcium/calmodulin-dependent protein kinase kinase 1 isoform X2 [K00908; EC 2.7.11.17]
  DDC (102119567): aromatic-L-amino-acid decarboxylase [K01593; EC 4.1.1.28, 4.1.1.105]
  CALM2 (101865168): calmodulin-2 isoform X2 [K02183]
  CALM3 (101866377): calmodulin-3 [K02183]
  CALML3 (102114795): calmodulin-like protein 3 [K02183]
  CALML6 (102119159): calmodulin-like protein 6 isoform X1 [K02183]
  CALML4 (102122343): LOW QUALITY PROTEIN: calmodulin-like protein 4 [K02183]
  CALM1 (102131162): calmodulin-1 [K02183]
  102144138: calmodulin-1 [K02183]
  CALML5 (102146976): calmodulin-like protein 5 [K02183]
  135970143: calmodulin [K02183]
  HRAS (102118744): GTPase HRas [K02833]
  SOS1 (102135079): son of sevenless homolog 1 isoform X1 [K03099]
  SOS2 (102138313): son of sevenless homolog 2 isoform X1 [K03099]
  DRD1 (102129233): D(1A) dopamine receptor [K04144]
  DRD2 (102120020): D(2) dopamine receptor isoform X1 [K04145]
  ADORA2A (102132487): adenosine receptor A2a isoform X1 [K04266]
  ADORA2B (102123462): adenosine receptor A2b [K04267]
  PRKACB (101926461): cAMP-dependent protein kinase catalytic subunit beta isoform X3 [K04345; EC 2.7.11.11]
  PRKACG (102117414): cAMP-dependent protein kinase catalytic subunit gamma [K04345; EC 2.7.11.11]
  PRKACA (102142443): cAMP-dependent protein kinase catalytic subunit alpha [K04345; EC 2.7.11.11]
  GNG12 (102126944): guanine nucleotide-binding protein G(I)/G(S)/G(O) subunit gamma-12 [K04347]
  BDNF (102126294): neurotrophic factor BDNF precursor form isoform X1 [K04355]
  NTRK2 (102132446): BDNF/NT-3 growth factors receptor isoform X3 [K04360; EC 2.7.10.1]
  GRB2 (102118276): growth factor receptor-bound protein 2 isoform X1 [K04364]
  BRAF (101866436): serine/threonine-protein kinase B-raf isoform X1 [K04365; EC 2.7.11.1]
  RAF1 (102125312): RAF proto-oncogene serine/threonine-protein kinase isoform X1 [K04366; EC 2.7.11.1]
  MAP2K1 (102141214): dual specificity mitogen-activated protein kinase kinase 1 isoform X1 [K04368; EC 2.7.12.2]
  MAPK3 (102116996): mitogen-activated protein kinase 3 isoform X1 [K04371; EC 2.7.11.24]
  MAPK1 (102145011): mitogen-activated protein kinase 1 [K04371; EC 2.7.11.24]
  ATF4 (102117938): cyclic AMP-dependent transcription factor ATF-4 [K04374]
  ATF2 (101925838): cyclic AMP-dependent transcription factor ATF-2 isoform X1 [K04450]
  GNAO1 (102131761): guanine nucleotide-binding protein G(o) subunit alpha isoform X1 [K04534]
  GNB1 (102120049): guanine nucleotide-binding protein G(I)/G(S)/G(T) subunit beta-1 [K04536]
  GNB2 (101867297): guanine nucleotide-binding protein G(I)/G(S)/G(T) subunit beta-2 [K04537]
  GNB4 (102125173): guanine nucleotide-binding protein subunit beta-4 isoform X1 [K04538]
  GNB5 (101866657): guanine nucleotide-binding protein subunit beta-5 isoform X2 [K04539]
  GNG3 (101925867): guanine nucleotide-binding protein G(I)/G(S)/G(O) subunit gamma-3 [K04540]
  GNG4 (102146209): guanine nucleotide-binding protein G(I)/G(S)/G(O) subunit gamma-4 [K04541]
  102141053: guanine nucleotide-binding protein G(I)/G(S)/G(O) subunit gamma-5 [K04542]
  GNG5 (102145967): guanine nucleotide-binding protein G(I)/G(S)/G(O) subunit gamma-5 [K04542]
  123568653: guanine nucleotide-binding protein G(I)/G(S)/G(O) subunit gamma-5-like [K04542]
  123572350: LOW QUALITY PROTEIN: guanine nucleotide-binding protein G(I)/G(S)/G(O) subunit gamma-5-like [K04542]
  GNG7 (102115852): guanine nucleotide-binding protein G(I)/G(S)/G(O) subunit gamma-7 [K04543]
  GNG8 (107128232): guanine nucleotide-binding protein G(I)/G(S)/G(O) subunit gamma-8 isoform X1 [K04544]
  102125944: guanine nucleotide-binding protein G(I)/G(S)/G(O) subunit gamma-10-like isoform X1 [K04545]
  GNG10 (107127614): guanine nucleotide-binding protein G(I)/G(S)/G(O) subunit gamma-10 [K04545]
  GNG11 (102133905): guanine nucleotide-binding protein G(I)/G(S)/G(O) subunit gamma-11 [K04546]
  GNG13 (123570590): guanine nucleotide-binding protein G(I)/G(S)/G(O) subunit gamma-13 [K04547]
  GNGT1 (102134312): guanine nucleotide-binding protein G(T) subunit gamma-T1 [K04548]
  GNGT2 (102142284): guanine nucleotide-binding protein G(I)/G(S)/G(O) subunit gamma-T2 [K04549]
  GNAI2 (101926144): guanine nucleotide-binding protein G(I) subunit alpha-2 [K04630]
  GNAI3 (102119905): guanine nucleotide-binding protein G(I) subunit alpha-3 [K04630]
  GNAI1 (102140224): guanine nucleotide-binding protein G(I) subunit alpha-1 isoform X1 [K04630]
  GNAS (102145630): guanine nucleotide-binding protein G(s) subunit alpha isoform X15 [K04632]
  107126444: neuroendocrine secretory protein 55 [K04632]
  SLC6A3 (102142756): sodium-dependent dopamine transporter [K05036]
  GRIN1 (102115033): glutamate receptor ionotropic, NMDA 1 isoform X2 [K05208]
  GRIN2A (102123126): glutamate receptor ionotropic, NMDA 2A isoform X1 [K05209]
  GRIN2B (101866879): glutamate receptor ionotropic, NMDA 2B [K05210]
  GRIN2C (102135755): glutamate receptor ionotropic, NMDA 2C isoform X1 [K05211]
  GRIN2D (102142969): glutamate receptor ionotropic, NMDA 2D isoform X2 [K05212]
  GRIN3A (102126571): glutamate receptor ionotropic, NMDA 3A isoform X1 [K05213]
  GRIN3B (102127986): glutamate receptor ionotropic, NMDA 3B isoform X1 [K05214]
  NPY (102126365): pro-neuropeptide Y [K05232]
  CRH (101925337): corticoliberin [K05256]
  CAMK4 (101864901): calcium/calmodulin-dependent protein kinase type IV isoform X1 [K05869; EC 2.7.11.17]
  CREB1 (102141699): cyclic AMP-responsive element-binding protein 1 isoform X2 [K05870]
  102121501: histone deacetylase 1/2 [K06067; EC 3.5.1.98]
  HDAC1 (102125039): histone deacetylase 1 isoform X1 [K06067; EC 3.5.1.98]
  102125090: LOW QUALITY PROTEIN: histone deacetylase 1-like [K06067; EC 3.5.1.98]
  102132397: histone deacetylase 1/2 [K06067; EC 3.5.1.98]
  HDAC2 (102140882): histone deacetylase 2 [K06067; EC 3.5.1.98]
  PPP1CC (101925057): serine/threonine-protein phosphatase PP1-gamma catalytic subunit [K06269; EC 3.1.3.16]
  PPP1CB (102133300): serine/threonine-protein phosphatase PP1-beta catalytic subunit isoform X1 [K06269; EC 3.1.3.16]
  PPP1CA (102138402): serine/threonine-protein phosphatase PP1-alpha catalytic subunit [K06269; EC 3.1.3.16]
  SHC1 (102142777): SHC-transforming protein 1 isoform X1 [K06279]
  CAMKK2 (101866264): calcium/calmodulin-dependent protein kinase kinase 2 isoform X2 [K07359; EC 2.7.11.17]
  GNB3 (102125334): guanine nucleotide-binding protein G(I)/G(S)/G(T) subunit beta-3 isoform X2 [K07825]
  GNG2 (101925341): guanine nucleotide-binding protein G(I)/G(S)/G(O) subunit gamma-2 [K07826]
  KRAS (102131483): GTPase KRas isoform X1 [K07827]
  NRAS (102137913): GTPase NRas [K07828]
  ADCY5 (102135142): adenylate cyclase type 5 isoform X1 [K08045; EC 4.6.1.1]
  SLC18A2 (102119311): synaptic vesicular amine transporter [K08155]
  SLC18A1 (102131054): chromaffin granule amine transporter [K08155]
  ARAF (101925249): serine/threonine-protein kinase A-Raf isoform X2 [K08845; EC 2.7.11.1]
  FOSB (102119199): protein fosB isoform X1 [K09029]
  CREB5 (102123367): cyclic AMP-responsive element-binding protein 5 isoform X1 [K09047]
  CREB3L4 (102134095): cyclic AMP-responsive element-binding protein 3-like protein 4 isoform X2 [K09048]
  CREB3L3 (102136437): cyclic AMP-responsive element-binding protein 3-like protein 3 isoform X1 [K09048]
  CREB3 (102139679): cyclic AMP-responsive element-binding protein 3 [K09048]
  CREB3L1 (102142378): cyclic AMP-responsive element-binding protein 3-like protein 1 [K09048]
  CREB3L2 (102146405): cyclic AMP-responsive element-binding protein 3-like protein 2 isoform X1 [K09048]
  ATF6B (102129446): cyclic AMP-dependent transcription factor ATF-6 beta isoform X1 [K09049]
  H2AZ2 (102117823): histone H2A.V isoform X1 [K11251]
  102117971: histone H2A type 1-D [K11251]
  102118091: histone H2A type 1-J [K11251]
  102118097: histone H2A type 1 [K11251]
  102118844: histone H2A type 1-H-like [K11251]
  102119981: histone H2A type 1 [K11251]
  102120368: histone H2A type 1-B [K11251]
  MACROH2A1 (102123677): core histone macro-H2A.1 isoform X1 [K11251]
  H2AC6 (102124317): histone H2A type 1-C [K11251]
  H2AB1 (102125104): histone H2A-Bbd type 2/3 [K11251]
  H2AC1 (102127391): histone H2A type 1-A [K11251]
  H2AZ1 (102130495): histone H2A.Z [K11251]
  H2AX (102132314): histone H2AX [K11251]
  H2AJ (102132379): histone H2A.J [K11251]
  MACROH2A2 (102137182): core histone macro-H2A.2 [K11251]
  H2AC12 (102137365): histone H2A type 1-H [K11251]
  102137997: histone H2A type 1-B [K11251]
  H2AC25 (102141626): histone H2A type 3 [K11251]
  H2AC20 (102144583): histone H2A type 2-C [K11251]
  H2AC21 (102144964): histone H2A type 2-B [K11251]
  102146491: histone H2A.Z-like [K11251]
  107126377: histone H2A type 1 [K11251]
  107128022: histone H2A.Z-like [K11251]
  107129593: histone H2A type 1 [K11251]
  123569745: histone H2A type 2-A [K11251]
  123571317: histone H2A-Bbd type 2/3-like [K11251]
  102116507: histone H2B type 1-J [K11252]
  102116553: histone H2B type 2-F-like [K11252]
  H2BC12 (102117012): histone H2B type 1-K [K11252]
  102117144: histone H2B type 1-F/J/L [K11252]
  102118330: histone H2B type 1-C/E/F/G/I [K11252]
  102118459: histone H2B type 1-N [K11252]
  102119730: histone H2B type 1-C/E/F/G/I [K11252]
  102119761: histone H2B type 1-K-like [K11252]
  H2BC17 (102120366): histone H2B type 1-O [K11252]
  102121891: histone H2B type 1-F/J/L-like [K11252]
  102122295: histone H2B type 1-C/E/F/G/I [K11252]
  102123651: histone H2B type 1-M [K11252]
  H2BC1 (102127758): histone H2B type 1-A [K11252]
  102128167: histone H2B type 1-A-like [K11252]
  102133669: histone H2B type W-T [K11252]
  102134053: histone H2B type F-M-like [K11252]
  102134464: histone H2B type F-M [K11252]
  102135947: histone H2B type F-M-like [K11252]
  102136612: histone H2B type W-T-like [K11252]
  102137233: histone H2B type W-T [K11252]
  102137744: histone H2B type 1-C/E/F/G/I [K11252]
  102138382: histone H2B type 1-B [K11252]
  102140067: histone H2B type 1-J-like [K11252]
  102140817: histone H2B type 3-A [K11252]
  H2BC26 (102141219): histone H2B type 3-B [K11252]
  H2BC21 (102145339): histone H2B type 2-E [K11252]
  H2BK1 (107129349): histone H2B type 2-E1 [K11252]
  107129594: histone H2B type 1-M [K11252]
  123570936: histone H2B type F-M-like [K11252]
  H2BC4 (135970685): histone H2B type 1-C/E/F/G/I [K11252]
  H3-3B (101926276): histone H3.3A [K11253]
  102117020: uncharacterized protein LOC102117020 [K11253]
  102117187: histone H3 [K11253]
  102117721: histone H3.1 [K11253]
  102118672: histone H3.3A-like [K11253]
  102120741: histone H3.1 [K11253]
  102123638: histone H3.3A-like [K11253]
  102130133: histone H3.3C-like [K11253]
  102130517: histone H3.3A-like [K11253]
  102133117: histone H3.3A-like [K11253]
  102134336: histone H3.3C-like [K11253]
  102135944: histone H3.3A-like [K11253]
  H3C2 (102137625): histone H3.1 [K11253]
  H3-4 (102138308): histone H3.1t [K11253]
  102144553: histone H3.3A-like [K11253]
  H3-3A (102146338): histone H3.3A [K11253]
  102146894: histone H3.3A-like [K11253]
  102147067: histone H3.3C-like [K11253]
  107129269: histone H3.3A-like [K11253]
  107129591: histone H3.1 [K11253]
  123567279: histone H3.3A-like [K11253]
  123570959: histone H3.3C-like [K11253]
  123571637: histone H3.3A-like [K11253]
  135970684: histone H3.1 [K11253]
  141407250: histone H3 [K11253]
  141410150: histone H3.1 [K11253]
  H3C1 (141410156): histone H3.1 [K11253]
  102119092: histone H4 [K11254]
  102121500: histone H4 [K11254]
  135970687: histone H4 [K11254]
  HAT1 (102127119): histone acetyltransferase type B catalytic subunit isoform X1 [K11303; EC 2.3.1.48]
  HDAC3 (102119873): histone deacetylase 3 isoform X2 [K11404; EC 3.5.1.98]
  HDAC8 (102131773): histone deacetylase 8 isoform X1 [K11405; EC 3.5.1.98]
  HDAC4 (102115906): histone deacetylase 4 isoform X6 [K11406; EC 3.5.1.98]
  HDAC5 (102140055): histone deacetylase 5 isoform X3 [K11406; EC 3.5.1.98]
  HDAC6 (101926822): histone deacetylase 6 [K11407; EC 3.5.1.98]
  HDAC7 (102127738): histone deacetylase 7 isoform X16 [K11408; EC 3.5.1.98]
  HDAC9 (102121227): histone deacetylase 9 isoform X4 [K11409; EC 3.5.1.98]
  HDAC11 (102133368): histone deacetylase 11 isoform X1 [K11418; EC 3.5.1.98]
  SLC29A1 (101866054): solute carrier family 29 (equilibrative nucleoside transporter), member 1/2/3 [K15014]
  SLC29A3 (102118413): solute carrier family 29 (equilibrative nucleoside transporter), member 1/2/3 [K15014]
  SLC29A2 (102131408): solute carrier family 29 (equilibrative nucleoside transporter), member 1/2/3 [K15014]
  PPP1R1B (102143463): protein phosphatase 1 regulatory subunit 1B isoform X1 [K15494]
  PDYN (102136704): proenkephalin-B [K15840]
  PKIA (101866541): cAMP-dependent protein kinase inhibitor alpha [K15985]
  SHC2 (102125325): SHC-transforming protein 2 isoform X1 [K17447]
  SHC3 (102130150): SHC-transforming protein 3 isoform X1 [K17448]
  SHC4 (102130383): SHC-transforming protein 4 isoform X1 [K17449]
  HDAC10 (102136167): polyamine deacetylase HDAC10 isoform X1 [K18671; EC 3.5.1.98]
